Organism: Zea mays CML333
Source: MaizeGDB_E2P2_CML333 E2P2 pathway table (computationally predicted pathway/genome database)

Reaction steps:
1. arsenate + glutathione + a reduced glutaredoxin + 2 H+ => arsenous acid + a [glutaredoxin]-glutathione disulfide + H2O (EC 1.20.4.1)
   enzyme: arsenate reductase (glutathione/glutaredoxin), encoded by Zm00026ab000710, Zm00026ab025940, Zm00026ab025950, Zm00026ab025960, Zm00026ab025970, Zm00026ab396050
2. ATP [in] + arsenite [in] + H2O [in] => ADP [in] + arsenite [out] + phosphate [in] + H+ [in] (EC 7.3.2.7)
   no enzyme is linked to this step in the database

Genes (6): Zm00026ab000710, Zm00026ab025940, Zm00026ab025950, Zm00026ab025960, Zm00026ab025970, Zm00026ab396050

Pathway name: arsenate detoxification II (glutaredoxin)

Identifier: PWY-4621
Pathway class: Arsenic Compound Detoxification
Evidence in the reference record: computational
